Other Amino Acid Metabolism in Dyadobacter alkalitolerans DSM 23607
Subsystem of EMBL GEMs Dyadobacter alkalitolerans DSM 23607, a genome-scale metabolic model of Dyadobacter alkalitolerans DSM 23607. It holds 3 reactions and 3 genes.
The model file names no subsystems; reactions are grouped by the subsystem or pathway that their identifiers have in BiGG, VMH, KEGG or MetaCyc, so a group may be only a fragment of its pathway.

- Choline + NAD+ => Betaine aldehyde + H+ + NADH in the cytosol. Choline dehydrogenase (EC 1.1.1.1), encoded by WP_026631482.1.
- D-Alanine + H2O + O2 => Hydrogen peroxide + Ammonium + Pyruvate in the cytosol. D amino acid oxidase (EC 1.4.3.3), encoded by WP_026630723.1.
- L-Alanine + Reduced glutathione => Cys-Gly + 5 L Glutamyl L alanine in the cytosol. G glutamyltransferase (EC 2.3.2.2), encoded by WP_026629531.1.